# Eucgr.H04824 targets

Organism: Eucalyptus grandis
Source: PlantRegMap
Method: promoter scan with the factor's binding motif, no further support

Genes with the motif in their promoter (675):
Eucgr.A00030, Eucgr.A00125, Eucgr.A00133, Eucgr.A00346, Eucgr.A00496, Eucgr.A00544, Eucgr.A00545, Eucgr.A00638, Eucgr.A00639, Eucgr.A00640, Eucgr.A00677, Eucgr.A00751, Eucgr.A00786, Eucgr.A00787, Eucgr.A00867, Eucgr.A00888, Eucgr.A00932, Eucgr.A00942, Eucgr.A00947, Eucgr.A00957, Eucgr.A00994, Eucgr.A01057, Eucgr.A01161, Eucgr.A01163, Eucgr.A01185,
Eucgr.A01200, Eucgr.A01262, Eucgr.A01366, Eucgr.A01398, Eucgr.A01489, Eucgr.A01567, Eucgr.A01632, Eucgr.A01640, Eucgr.A01676, Eucgr.A01680, Eucgr.A01769, Eucgr.A01831, Eucgr.A01914, Eucgr.A01987, Eucgr.A02028, Eucgr.A02154, Eucgr.A02168, Eucgr.A02227, Eucgr.A02381, Eucgr.A02428, Eucgr.A02453, Eucgr.A02543, Eucgr.A02552, Eucgr.A02568, Eucgr.A02587,
Eucgr.A02602, Eucgr.A02629, Eucgr.A02721, Eucgr.A02730, Eucgr.A02806, Eucgr.A02818, Eucgr.A02839, Eucgr.A02919, Eucgr.B00026, Eucgr.B00141, Eucgr.B00175, Eucgr.B00224, Eucgr.B00227, Eucgr.B00287, Eucgr.B00382, Eucgr.B00472, Eucgr.B00488, Eucgr.B00528, Eucgr.B00559, Eucgr.B00575, Eucgr.B00741, Eucgr.B00775, Eucgr.B00793, Eucgr.B00995, Eucgr.B01150,
Eucgr.B01156, Eucgr.B01204, Eucgr.B01359, Eucgr.B01439, Eucgr.B01537, Eucgr.B01543, Eucgr.B01580, Eucgr.B01915, Eucgr.B01978, Eucgr.B02004, Eucgr.B02135, Eucgr.B02139, Eucgr.B02313, Eucgr.B02411, Eucgr.B02442, Eucgr.B02456, Eucgr.B02569, Eucgr.B02764, Eucgr.B02823, Eucgr.B02868, Eucgr.B02941, Eucgr.B03044, Eucgr.B03124, Eucgr.B03199, Eucgr.B03210,
Eucgr.B03225, Eucgr.B03226, Eucgr.B03301, Eucgr.B03318, Eucgr.B03481, Eucgr.B03506, Eucgr.B03540, Eucgr.B03542, Eucgr.B03567, Eucgr.B03636, Eucgr.B03688, Eucgr.B03764, Eucgr.B03840, Eucgr.B03845, Eucgr.B03858, Eucgr.B03873, Eucgr.B03891, Eucgr.B03902, Eucgr.B03925, Eucgr.B03958, Eucgr.B03964, Eucgr.B04021, Eucgr.C00108, Eucgr.C00248, Eucgr.C00360,
Eucgr.C00374, Eucgr.C00550, Eucgr.C00583, Eucgr.C00592, Eucgr.C00632, Eucgr.C00663, Eucgr.C00683, Eucgr.C00707, Eucgr.C00803, Eucgr.C00808, Eucgr.C00813, Eucgr.C01025, Eucgr.C01057, Eucgr.C01079, Eucgr.C01144, Eucgr.C01181, Eucgr.C01354, Eucgr.C01402, Eucgr.C01473, Eucgr.C01488, Eucgr.C01506, Eucgr.C01517, Eucgr.C01522, Eucgr.C01607, Eucgr.C01792,
Eucgr.C01845, Eucgr.C02064, Eucgr.C02098, Eucgr.C02142, Eucgr.C02143, Eucgr.C02201, Eucgr.C02880, Eucgr.C02900, Eucgr.C02997, Eucgr.C03055, Eucgr.C03086, Eucgr.C03095, Eucgr.C03157, Eucgr.C03221, Eucgr.C03241, Eucgr.C03371, Eucgr.C03388, Eucgr.C03563, Eucgr.C03818, Eucgr.C03833, Eucgr.C03872, Eucgr.C03977, Eucgr.C04070, Eucgr.C04097, Eucgr.C04124,
Eucgr.C04173, Eucgr.C04182, Eucgr.C04187, Eucgr.C04276, Eucgr.C04277, Eucgr.D00017, Eucgr.D00037, Eucgr.D00304, Eucgr.D00352, Eucgr.D00387, Eucgr.D00412, Eucgr.D00490, Eucgr.D00512, Eucgr.D00589, Eucgr.D00603, Eucgr.D00664, Eucgr.D00716, Eucgr.D00722, Eucgr.D01034, Eucgr.D01070, Eucgr.D01084, Eucgr.D01316, Eucgr.D01378, Eucgr.D01392, Eucgr.D01500,
Eucgr.D01507, Eucgr.D01641, Eucgr.D01643, Eucgr.D01646, Eucgr.D01652, Eucgr.D01703, Eucgr.D01803, Eucgr.D01831, Eucgr.D01832, Eucgr.D01839, Eucgr.D02015, Eucgr.D02047, Eucgr.D02136, Eucgr.D02249, Eucgr.D02329, Eucgr.D02357, Eucgr.D02359, Eucgr.D02452, Eucgr.D02481, Eucgr.D02573, Eucgr.E00045, Eucgr.E00056, Eucgr.E00078, Eucgr.E00108, Eucgr.E00152,
Eucgr.E00217, Eucgr.E00353, Eucgr.E00371, Eucgr.E00434, Eucgr.E00491, Eucgr.E00557, Eucgr.E00650, Eucgr.E00718, Eucgr.E00804, Eucgr.E01322, Eucgr.E01337, Eucgr.E01419, Eucgr.E01423, Eucgr.E01436, Eucgr.E01473, Eucgr.E01640, Eucgr.E01901, Eucgr.E01907, Eucgr.E01913, Eucgr.E02029, Eucgr.E02079, Eucgr.E02154, Eucgr.E02367, Eucgr.E02387, Eucgr.E02476,
Eucgr.E02507, Eucgr.E02528, Eucgr.E02548, Eucgr.E02796, Eucgr.E02872, Eucgr.E03044, Eucgr.E03076, Eucgr.E03224, Eucgr.E03248, Eucgr.E03366, Eucgr.E03426, Eucgr.E03576, Eucgr.E03582, Eucgr.E03588, Eucgr.E03859, Eucgr.E03879, Eucgr.E03898, Eucgr.E03969, Eucgr.E03984, Eucgr.E03986, Eucgr.E04003, Eucgr.E04006, Eucgr.E04204, Eucgr.E04365, Eucgr.F00104,
Eucgr.F00123, Eucgr.F00125, Eucgr.F00597, Eucgr.F00622, Eucgr.F00630, Eucgr.F00771, Eucgr.F01001, Eucgr.F01091, Eucgr.F01189, Eucgr.F01333, Eucgr.F01361, Eucgr.F01547, Eucgr.F01575, Eucgr.F01583, Eucgr.F01649, Eucgr.F01754, Eucgr.F01758, Eucgr.F01991, Eucgr.F02026, Eucgr.F02172, Eucgr.F02357, Eucgr.F02627, Eucgr.F02631, Eucgr.F02634, Eucgr.F02711,
Eucgr.F02723, Eucgr.F02747, Eucgr.F02797, Eucgr.F03004, Eucgr.F03019, Eucgr.F03106, Eucgr.F03128, Eucgr.F03181, Eucgr.F03423, Eucgr.F03445, Eucgr.F03461, Eucgr.F03462, Eucgr.F03510, Eucgr.F03535, Eucgr.F03571, Eucgr.F03659, Eucgr.F03672, Eucgr.F03696, Eucgr.F03748, Eucgr.F03811, Eucgr.F03820, Eucgr.F03823, Eucgr.F03864, Eucgr.F03960, Eucgr.F03979,
Eucgr.F03985, Eucgr.F04024, Eucgr.F04033, Eucgr.F04055, Eucgr.F04088, Eucgr.F04168, Eucgr.F04254, Eucgr.F04328, Eucgr.F04402, Eucgr.F04464, Eucgr.G00086, Eucgr.G00239, Eucgr.G00531, Eucgr.G00629, Eucgr.G00635, Eucgr.G00647, Eucgr.G00989, Eucgr.G00990, Eucgr.G01054, Eucgr.G01189, Eucgr.G01207, Eucgr.G01343, Eucgr.G01394, Eucgr.G01420, Eucgr.G01430,
Eucgr.G01432, Eucgr.G01453, Eucgr.G01725, Eucgr.G01753, Eucgr.G01765, Eucgr.G01804, Eucgr.G01859, Eucgr.G02007, Eucgr.G02043, Eucgr.G02094, Eucgr.G02118, Eucgr.G02291, Eucgr.G02304, Eucgr.G02305, Eucgr.G02426, Eucgr.G02434, Eucgr.G02448, Eucgr.G02453, Eucgr.G02471, Eucgr.G02473, Eucgr.G02505, Eucgr.G02586, Eucgr.G02659, Eucgr.G02831, Eucgr.G02864,
Eucgr.G02874, Eucgr.G02904, Eucgr.G03083, Eucgr.G03099, Eucgr.G03145, Eucgr.G03228, Eucgr.G03404, Eucgr.H00034, Eucgr.H00054, Eucgr.H00085, Eucgr.H00123, Eucgr.H00175, Eucgr.H00183, Eucgr.H00374, Eucgr.H00418, Eucgr.H00455, Eucgr.H00467, Eucgr.H00470, Eucgr.H00473, Eucgr.H00474, Eucgr.H00477, Eucgr.H00479, Eucgr.H00483, Eucgr.H00510, Eucgr.H00511,
Eucgr.H00728, Eucgr.H00749, Eucgr.H00789, Eucgr.H00939, Eucgr.H00971, Eucgr.H01072, Eucgr.H01133, Eucgr.H01151, Eucgr.H01207, Eucgr.H01261, Eucgr.H01346, Eucgr.H01405, Eucgr.H01473, Eucgr.H01694, Eucgr.H01868, Eucgr.H01869, Eucgr.H02227, Eucgr.H02311, Eucgr.H02322, Eucgr.H02370, Eucgr.H02438, Eucgr.H02471, Eucgr.H02503, Eucgr.H02504, Eucgr.H02505,
Eucgr.H02512, Eucgr.H02531, Eucgr.H02571, Eucgr.H02589, Eucgr.H02593, Eucgr.H02633, Eucgr.H02644, Eucgr.H02751, Eucgr.H02792, Eucgr.H02801, Eucgr.H02901, Eucgr.H03158, Eucgr.H03284, Eucgr.H03312, Eucgr.H03321, Eucgr.H03361, Eucgr.H03411, Eucgr.H03501, Eucgr.H03515, Eucgr.H03582, Eucgr.H03658, Eucgr.H03839, Eucgr.H03854, Eucgr.H03877, Eucgr.H03885,
Eucgr.H03950, Eucgr.H03953, Eucgr.H04070, Eucgr.H04081, Eucgr.H04093, Eucgr.H04119, Eucgr.H04131, Eucgr.H04132, Eucgr.H04159, Eucgr.H04208, Eucgr.H04232, Eucgr.H04258, Eucgr.H04265, Eucgr.H04372, Eucgr.H04475, Eucgr.H04487, Eucgr.H04599, Eucgr.H04635, Eucgr.H04643, Eucgr.H04644, Eucgr.H04675, Eucgr.H04676, Eucgr.H04681, Eucgr.H04795, Eucgr.I00146,
Eucgr.I00156, Eucgr.I00189, Eucgr.I00217, Eucgr.I00225, Eucgr.I00230, Eucgr.I00350, Eucgr.I00420, Eucgr.I00541, Eucgr.I00588, Eucgr.I00604, Eucgr.I00712, Eucgr.I00716, Eucgr.I00821, Eucgr.I00875, Eucgr.I01075, Eucgr.I01129, Eucgr.I01153, Eucgr.I01176, Eucgr.I01284, Eucgr.I01335, Eucgr.I01366, Eucgr.I01495, Eucgr.I01619, Eucgr.I01732, Eucgr.I01757,
Eucgr.I01775, Eucgr.I01837, Eucgr.I01947, Eucgr.I01959, Eucgr.I01980, Eucgr.I02080, Eucgr.I02177, Eucgr.I02206, Eucgr.I02239, Eucgr.I02260, Eucgr.I02366, Eucgr.I02404, Eucgr.I02450, Eucgr.I02544, Eucgr.I02556, Eucgr.I02612, Eucgr.I02669, Eucgr.I02670, Eucgr.J00114, Eucgr.J00164, Eucgr.J00186, Eucgr.J00195, Eucgr.J00208, Eucgr.J00290, Eucgr.J00336,
Eucgr.J00374, Eucgr.J00499, Eucgr.J00521, Eucgr.J00537, Eucgr.J00601, Eucgr.J00653, Eucgr.J00754, Eucgr.J00780, Eucgr.J00782, Eucgr.J00855, Eucgr.J00930, Eucgr.J00936, Eucgr.J01080, Eucgr.J01089, Eucgr.J01090, Eucgr.J01103, Eucgr.J01167, Eucgr.J01184, Eucgr.J01191, Eucgr.J01219, Eucgr.J01238, Eucgr.J01426, Eucgr.J01427, Eucgr.J01430, Eucgr.J01469,
Eucgr.J01599, Eucgr.J01852, Eucgr.J01941, Eucgr.J02104, Eucgr.J02295, Eucgr.J02302, Eucgr.J02381, Eucgr.J02413, Eucgr.J02453, Eucgr.J02455, Eucgr.J02557, Eucgr.J02756, Eucgr.J02760, Eucgr.J02762, Eucgr.J02782, Eucgr.J02793, Eucgr.J02803, Eucgr.J02805, Eucgr.K00044, Eucgr.K00047, Eucgr.K00080, Eucgr.K00106, Eucgr.K00109, Eucgr.K00137, Eucgr.K00203,
Eucgr.K00328, Eucgr.K00452, Eucgr.K00454, Eucgr.K00564, Eucgr.K00578, Eucgr.K00655, Eucgr.K00700, Eucgr.K00730, Eucgr.K00757, Eucgr.K00769, Eucgr.K00771, Eucgr.K00871, Eucgr.K00928, Eucgr.K01026, Eucgr.K01064, Eucgr.K01342, Eucgr.K01359, Eucgr.K01361, Eucgr.K01365, Eucgr.K01370, Eucgr.K01384, Eucgr.K01496, Eucgr.K01541, Eucgr.K01587, Eucgr.K01813,
Eucgr.K01918, Eucgr.K01954, Eucgr.K01956, Eucgr.K01961, Eucgr.K02107, Eucgr.K02110, Eucgr.K02172, Eucgr.K02210, Eucgr.K02368, Eucgr.K02438, Eucgr.K02546, Eucgr.K02549, Eucgr.K02567, Eucgr.K02644, Eucgr.K02679, Eucgr.K02704, Eucgr.K02734, Eucgr.K02762, Eucgr.K02860, Eucgr.K02885, Eucgr.K02915, Eucgr.K02917, Eucgr.K03135, Eucgr.K03172, Eucgr.K03233,
Eucgr.K03293, Eucgr.K03338, Eucgr.K03492, Eucgr.K03600, Eucgr.K03606, Eucgr.L00009, Eucgr.L00085, Eucgr.L00153, Eucgr.L00156, Eucgr.L00254, Eucgr.L00341, Eucgr.L00342, Eucgr.L00354, Eucgr.L00411, Eucgr.L00445, Eucgr.L00739, Eucgr.L00741, Eucgr.L00786, Eucgr.L00789, Eucgr.L00816, Eucgr.L00881, Eucgr.L01017, Eucgr.L01018, Eucgr.L01103, Eucgr.L01104,
Eucgr.L01166, Eucgr.L01210, Eucgr.L01236, Eucgr.L01283, Eucgr.L01376, Eucgr.L01403, Eucgr.L01498, Eucgr.L01745, Eucgr.L01779, Eucgr.L01970, Eucgr.L01971, Eucgr.L02005, Eucgr.L02087, Eucgr.L02337, Eucgr.L02340, Eucgr.L02392, Eucgr.L02563, Eucgr.L02766, Eucgr.L02792, Eucgr.L02973, Eucgr.L02991, Eucgr.L02995, Eucgr.L03148, Eucgr.L03498, Eucgr.L03769
